Organism: Bos taurus. Proteins placed by automatic annotation (unreviewed entries).

Sub-pathway: isocitrate from oxaloacetate
Step 2 of 2: aconitate hydratase (EC 4.2.1.3). Genes: ACO2 (A0A3Q1M6K6)
  citrate = D-threo-isocitrate [RHEA:10336]

Sub-pathway: succinyl-CoA from 2-oxoglutarate (dehydrogenase route)
Step 1 of 1: dihydrolipoyllysine-residue succinyltransferase (EC 2.3.1.61). Genes: DLST (F1MEQ3)
  N(6)-[(R)-dihydrolipoyl]-L-lysyl-[protein] + succinyl-CoA = N(6)-[(R)-S(8)-succinyldihydrolipoyl]-L-lysyl-[protein] + CoA [RHEA:15213]

Sub-pathway: succinate from succinyl-CoA (ligase route)
Step 1 of 1: succinate--CoA ligase (ADP-forming) (EC 6.2.1.5). Genes: SUCLA2 (F1MGC0)
  succinate + ATP + CoA = succinyl-CoA + ADP + phosphate [RHEA:17661]
Step 1 of 1: succinate--CoA ligase (ADP-forming) (EC 6.2.1.5); succinate--CoA ligase (GDP-forming) (EC 6.2.1.4). Genes: SUCLG1 (F1MZ38)
  succinate + ATP + CoA = succinyl-CoA + ADP + phosphate [RHEA:17661]
  GTP + succinate + CoA = succinyl-CoA + GDP + phosphate [RHEA:22120]
Step 1 of 1: succinate--CoA ligase (GDP-forming) (EC 6.2.1.4). Genes: LOC283398 (A5D9G3)
  GTP + succinate + CoA = succinyl-CoA + GDP + phosphate [RHEA:22120]

Sub-pathway: fumarate from succinate (eukaryal route)
Step 1 of 1: succinate dehydrogenase (EC 1.3.5.1). Genes: SDHA (A0A3Q1MCH3)
  a quinone + succinate = fumarate + a quinol [RHEA:40523]
Step 1 of 1: succinate dehydrogenase (EC 1.3.5.1). Genes: SDHB (Q0QEX9)
  a quinone + succinate = fumarate + a quinol [RHEA:40523]
  (R)-malate + a quinone = enol-oxaloacetate + a quinol [RHEA:79827]
  (S)-malate + a quinone = enol-oxaloacetate + a quinol [RHEA:79831]
Step 1 of 1: succinate dehydrogenase (EC 1.3.5.1). Genes: SDHA (A7E3V1)
  a quinone + succinate = fumarate + a quinol [RHEA:40523]
  (R)-malate + a quinone = enol-oxaloacetate + a quinol [RHEA:79827]
  (S)-malate + a quinone = enol-oxaloacetate + a quinol [RHEA:79831]
  a ubiquinone + succinate = a ubiquinol + fumarate [RHEA:13713]
Step 1 of 1: succinate dehydrogenase (EC 1.3.5.1). Genes: SDHA (G3MY67)
  a quinone + succinate = fumarate + a quinol [RHEA:40523]
  (S)-malate + a quinone = enol-oxaloacetate + a quinol [RHEA:79831]
  (R)-malate + a quinone = enol-oxaloacetate + a quinol [RHEA:79827]
  a ubiquinone + succinate = a ubiquinol + fumarate [RHEA:13713]

Sub-pathway: (S)-malate from fumarate
Step 1 of 1: fumarate hydratase (EC 4.2.1.2). Genes: FH (Q148D3)
  (S)-malate = fumarate + H2O [RHEA:12460]

Not placed at a step:
Other members. Genes: FH (F6QVW2), Q2PQT7

Pathway: tricarboxylic acid cycle (carbohydrate metabolism) in Bos taurus.
